# Cell wall organisation > sporopollenin > exine wall formation

Organism: Amborella trichopoda
Source: MapMan bin assignment (PLAZA 5.0)

Cell wall organisation > sporopollenin > exine wall formation > exine patterning factor (DEX1) (1):
- ATR0618G171

Cell wall organisation > sporopollenin > exine wall formation > exine patterning factor (NEF1) (1):
- ATR0582G070

Cell wall organisation > sporopollenin > exine wall formation > primexine deposition factor (NPU) (1):
- ATR0681G348

Identifier: 21.8.3
Parent bin: Cell wall organisation > sporopollenin
Child terms with annotated genes: Cell wall organisation > sporopollenin > exine wall formation > exine patterning factor (DEX1) (1); Cell wall organisation > sporopollenin > exine wall formation > exine patterning factor (NEF1) (1); Cell wall organisation > sporopollenin > exine wall formation > primexine deposition factor (NPU) (1)
